Lipid metabolism > glycerolipid biosynthesis > cardiolipin
Beta vulgaris, MapMan bin assignment (PLAZA 5.0)

Identifier: 5.2.8
Parent bin: Lipid metabolism > glycerolipid biosynthesis
Child terms with annotated genes: Lipid metabolism > glycerolipid biosynthesis > cardiolipin > cardiolipin synthase (1); Lipid metabolism > glycerolipid biosynthesis > cardiolipin > cardiolipin deacylase (1)

Lipid metabolism > glycerolipid biosynthesis > cardiolipin > cardiolipin synthase (1):
EL10Ac8g20023

Lipid metabolism > glycerolipid biosynthesis > cardiolipin > cardiolipin deacylase (1):
EL10Ac1g00441
